A KEGG organism pathway
Organism: Lactococcus protaetiae (Prokaryotes > Bacteria > Bacilli > Lactococcus)
The steps and any description are KEGG's general ones. This genome's genes are matched to them by orthology.

Genes:
* FLP15_09555: 3'-5' exonuclease [K02342; EC 2.7.7.7]
* FLP15_05130: DNA polymerase III subunit alpha [K02337; EC 2.7.7.7]
* FLP15_01255: PolC-type DNA polymerase III [K03763; EC 2.7.7.7]
* dnaX (FLP15_01690): DNA polymerase III subunit gamma/tau [K02343; EC 2.7.7.7]
* FLP15_04880: DNA polymerase III subunit delta' [K02341; EC 2.7.7.7]
* FLP15_11295: DNA polymerase III subunit delta [K02340; EC 2.7.7.7]
* dnaB (FLP15_06570): replicative DNA helicase [K02314; EC 5.6.2.3]
* dnaG (FLP15_05395): DNA primase [K02316; EC 2.7.7.101]
* FLP15_01660: single-stranded DNA-binding protein [K03111]
* FLP15_04845: single-stranded DNA-binding protein [K03111]
* FLP15_09375: ribonuclease HII [K03470; EC 3.1.26.4]
* FLP15_02375: ribonuclease HIII [K03471; EC 3.1.26.4]
* polA (FLP15_01350): DNA polymerase I [K02335; EC 2.7.7.7]

Name of this pathway: DNA replication - Lactococcus protaetiae
KEGG pathway lack03030
Class: Genetic Information Processing > Replication and repair
